Organism: Paraflavitalea soli. Proteins placed by automatic annotation (unreviewed entries).

Sub-pathway: 2-dehydro-3-deoxy-D-gluconate from pectin
Step 1 of 5: pectinesterase (EC 3.1.1.11). Genes: D3H65_07065 (A0A3B7MKW5)
  [(1->4)-alpha-D-galacturonosyl methyl ester](n) + n H2O = [(1->4)-alpha-D-galacturonosyl](n) + n methanol + n H(+) [RHEA:22380]
Step 4 of 5: 5-dehydro-4-deoxy-D-glucuronate isomerase (EC 5.3.1.17). Genes: kduI (D3H65_17410, A0A3B7MMA9)
  5-dehydro-4-deoxy-D-glucuronate = 3-deoxy-D-glycero-2,5-hexodiulosonate [RHEA:23896]

Pathway: pectin degradation (glycan metabolism) in Paraflavitalea soli.
